Organism: Penicillium rubens Wisconsin 54-1255. Proteins placed by automatic annotation (unreviewed entries).

Sub-pathway: chorismate from D-erythrose 4-phosphate and phosphoenolpyruvate
Step 1 of 7: 3-deoxy-7-phosphoheptulonate synthase (EC 2.5.1.54). Genes: Pc18g02920 (B6HB61)
  D-erythrose 4-phosphate + phosphoenolpyruvate + H2O = 7-phospho-2-dehydro-3-deoxy-D-arabino-heptonate + phosphate [RHEA:14717]
Step 7 of 7: chorismate synthase (EC 4.2.3.5). Genes: Pc14g02010 (B6H629)
  5-O-(1-carboxyvinyl)-3-phosphoshikimate = chorismate + phosphate [RHEA:21020]

Pathway: chorismate biosynthesis (metabolic intermediate biosynthesis) in Penicillium rubens Wisconsin 54-1255.
